A KEGG organism pathway
Organism: Ignisphaera aggregans (Prokaryotes > Archaea > Thermoproteota > Ignisphaera)
Genes are placed on KEGG's reference pathway by orthology. The organism may not use every step.

[Genes]
- Igag_1507: exosome subunit/U3 small nucleolar ribonucleoprotein (snoRNP) component contains IMP4 domain [K14561]
- Igag_0023: rRNA biogenesis protein Nop56/Nop58 [K14564]
- Igag_0139: RNA-binding protein Nop10p [K11130]
- Igag_0468: Suppressor Mra1 family protein [K14568; EC 2.1.1.260]
- Igag_0156: Ribonuclease P, Rpp29 [K03538; EC 3.1.26.5]
- Igag_1275: hypothetical protein [K03537; EC 3.1.26.5]
- Igag_1889: small GTP-binding protein [K06943]
- Igag_1114: NMD protein affecting ribosome stability and mRNA decay [K07562]
- Igag_1412: translation initiation factor eIF-6 [K03264]
- Igag_1502: Ribosome maturation protein SBDS [K14574]
- Igag_0243: Adenylate kinase [K18532; EC 2.7.4.3]
- Igag_1112: RIO-like kinase [K07178; EC 2.7.11.1]
- Igag_1531: RIO-like kinase [K07179; EC 2.7.11.1]

This pathway is Ribosome biogenesis in eukaryotes - Ignisphaera aggregans.
KEGG pathway iag03008
Class: Genetic Information Processing > Translation
